AMP biosynthesis via de novo pathway in Lentinus tigrinus ALCF2SS1-6

Class: Purine metabolism. Proteins placed by automatic annotation (unreviewed entries).

Sub-pathway: AMP from IMP
Step 1 of 2: adenylosuccinate synthase (EC 6.3.4.4). Genes: L227DRAFT_656244 (A0A5C2RZB4)
  IMP + L-aspartate + GTP = N(6)-(1,2-dicarboxyethyl)-AMP + GDP + phosphate + 2 H(+) [RHEA:15753]
Step 2 of 2: adenylosuccinate lyase (EC 4.3.2.2). Genes: L227DRAFT_81268 (A0A5C2SBQ4)
  N(6)-(1,2-dicarboxyethyl)-AMP = fumarate + AMP [RHEA:16853]
  (2S)-2-[5-amino-1-(5-phospho-beta-D-ribosyl)imidazole-4-carboxamido]succinate = 5-amino-1-(5-phospho-beta-D-ribosyl)imidazole-4-carboxamide + fumarate [RHEA:23920]
